NAD biosynthesis in Amylolactobacillus amylophilus DSM 20533 JCM 1125

Genome GCF_001936335.1 (Bacilli); 4 of 9 orthologous groups present.

- PncB, Nicotinate phosphoribosyltransferase (COG1488; EC 6.3.4.21): LA20533_RS06115 (WP_056946942.1, 486 aa)
  5-phospho-alpha-D-ribose 1-diphosphate + nicotinate + ATP + H2O = nicotinate beta-D-ribonucleotide + ADP + phosphate + diphosphate
- NadD, Nicotinate mononucleotide adenylyltransferase (COG1057; EC 2.7.7.18): LA20533_RS00985 (WP_056946978.1, 214 aa)
  nicotinate beta-D-ribonucleotide + ATP + H(+) = deamido-NAD(+) + diphosphate
- NadE, NAD+ synthase (COG0171; EC 6.3.1.5): LA20533_RS06120 (WP_056946893.1, 272 aa)
  deamido-NAD(+) + NH4(+) + ATP = AMP + diphosphate + NAD(+) + H(+)
- PncC, Nicotinamide mononucleotide deamidase (COG1546; EC 3.5.1.42): LA20533_RS08085 (WP_041816491.1, 155 aa)
  beta-nicotinamide D-ribonucleotide + H2O = nicotinate beta-D-ribonucleotide + NH4(+)
Not found in this genome: NadB (COG0029), NadA (COG0379), NadC (COG0157), NadR (COG1056), NadR3 (COG3172)
